Pentose phosphate pathway in Phyllostomus discolor

Class: Carbohydrate degradation. Proteins placed by automatic annotation (unreviewed entries).

Sub-pathway: D-ribose 5-phosphate from D-ribulose 5-phosphate (non-oxidative stage)
Step 1 of 1: ribose-5-phosphate isomerase (EC 5.3.1.6). Genes: RPIA (A0A6J2LUW9)
  aldehydo-D-ribose 5-phosphate = D-ribulose 5-phosphate [RHEA:14657]

Sub-pathway: D-glyceraldehyde 3-phosphate and beta-D-fructose 6-phosphate from D-ribose 5-phosphate and D-xylulose 5-phosphate (non-oxidative stage)
Step 2 of 3: transaldolase (EC 2.2.1.2). Genes: TALDO1 (A0A6J2LZ19)
  D-sedoheptulose 7-phosphate + D-glyceraldehyde 3-phosphate = D-erythrose 4-phosphate + beta-D-fructose 6-phosphate [RHEA:17053]

Sub-pathway: D-ribulose 5-phosphate from D-glucose 6-phosphate (oxidative stage)
Step 1 of 3: glucose-6-phosphate dehydrogenase (NADP(+)) (EC 1.1.1.49); glucose-6-phosphate dehydrogenase [NAD(P)(+)] (EC 1.1.1.363). Genes: G6PD (A0A6J2MDD0)
  D-glucose 6-phosphate + NADP(+) = 6-phospho-D-glucono-1,5-lactone + NADPH + H(+) [RHEA:15841]
Step 2 of 3: 6-phosphogluconolactonase (EC 3.1.1.31). Genes: PGLS (A0A6J2MBT0)
  6-phospho-D-glucono-1,5-lactone + H2O = 6-phospho-D-gluconate + H(+) [RHEA:12556]
Step 2 of 3: 6-phosphogluconolactonase (EC 3.1.1.31); glucose-6-phosphate dehydrogenase (NADP(+)) (EC 1.1.1.49); glucose-6-phosphate dehydrogenase [NAD(P)(+)] (EC 1.1.1.363); glucose 1-dehydrogenase [NAD(P)(+)] (EC 1.1.1.47). Genes: H6PD (A0A6J2LRX0)
  6-phospho-D-glucono-1,5-lactone + H2O = 6-phospho-D-gluconate + H(+) [RHEA:12556]
  D-glucose 6-phosphate + NADP(+) = 6-phospho-D-glucono-1,5-lactone + NADPH + H(+) [RHEA:15841]
  D-glucose 6-phosphate + NAD(+) = 6-phospho-D-glucono-1,5-lactone + NADH + H(+) [RHEA:38215]
  D-galactose 6-phosphate + NADP(+) = 6-phospho-D-galactono-1,5-lactone + NADPH + H(+) [RHEA:62072]
  D-glucose + NAD(+) = D-glucono-1,5-lactone + NADH + H(+) [RHEA:14293]
  D-galactose 6-phosphate + NAD(+) = 6-phospho-D-galactono-1,5-lactone + NADH + H(+) [RHEA:62076]
  D-glucose 6-sulfate + NADP(+) = 6-sulfo-D-glucono-1,5-lactone + NADPH + H(+) [RHEA:62080]
  2-deoxy-D-glucose 6-phosphate + NAD(+) = 2-deoxy-6-phospho-D-glucono-1,5-lactone + NADH + H(+) [RHEA:62064]
  2-deoxy-D-glucose 6-phosphate + NADP(+) = 2-deoxy-6-phospho-D-glucono-1,5-lactone + NADPH + H(+) [RHEA:62068]
  D-glucosamine 6-phosphate + NADP(+) = 2-amino-2-deoxy-6-phospho-D-glucono-1,5-lactone + NADPH + 2 H(+) [RHEA:62088]
  D-glucose + NADP(+) = D-glucono-1,5-lactone + NADPH + H(+) [RHEA:14405]
Step 2 of 3: 6-phosphogluconolactonase (EC 3.1.1.31); glucose-6-phosphate dehydrogenase (NADP(+)) (EC 1.1.1.49); glucose-6-phosphate dehydrogenase [NAD(P)(+)] (EC 1.1.1.363); glucose 1-dehydrogenase [NAD(P)(+)] (EC 1.1.1.47). Genes: H6PD (A0A7E6DQU5)
  6-phospho-D-glucono-1,5-lactone + H2O = 6-phospho-D-gluconate + H(+) [RHEA:12556]
  D-glucose 6-phosphate + NADP(+) = 6-phospho-D-glucono-1,5-lactone + NADPH + H(+) [RHEA:15841]
  D-glucose 6-phosphate + NAD(+) = 6-phospho-D-glucono-1,5-lactone + NADH + H(+) [RHEA:38215]
  D-galactose 6-phosphate + NAD(+) = 6-phospho-D-galactono-1,5-lactone + NADH + H(+) [RHEA:62076]
  2-deoxy-D-glucose 6-phosphate + NAD(+) = 2-deoxy-6-phospho-D-glucono-1,5-lactone + NADH + H(+) [RHEA:62064]
  2-deoxy-D-glucose 6-phosphate + NADP(+) = 2-deoxy-6-phospho-D-glucono-1,5-lactone + NADPH + H(+) [RHEA:62068]
  D-glucose 6-sulfate + NADP(+) = 6-sulfo-D-glucono-1,5-lactone + NADPH + H(+) [RHEA:62080]
  D-galactose 6-phosphate + NADP(+) = 6-phospho-D-galactono-1,5-lactone + NADPH + H(+) [RHEA:62072]
  D-glucose + NADP(+) = D-glucono-1,5-lactone + NADPH + H(+) [RHEA:14405]
  D-glucosamine 6-phosphate + NADP(+) = 2-amino-2-deoxy-6-phospho-D-glucono-1,5-lactone + NADPH + 2 H(+) [RHEA:62088]
  D-glucose + NAD(+) = D-glucono-1,5-lactone + NADH + H(+) [RHEA:14293]
Step 3 of 3: phosphogluconate dehydrogenase (NADP(+)-dependent, decarboxylating) (EC 1.1.1.44). Genes: PGD (A0A6J2LP51)
  6-phospho-D-gluconate + NADP(+) = D-ribulose 5-phosphate + CO2 + NADPH [RHEA:10116]

Not placed at a step:
Other members. Genes: RPIA (A0A7E6DTK7)
